One subsystem of AGORA2 Bifidobacterium asteroides DSM 20089, a genome-scale metabolic model of Bifidobacterium asteroides DSM 20089, version 2.01: 6 reactions and 3 genes.

reaction | equation | compartment | EC | gene rule | PMID
4-Hydroxy-L-threonine synthase | H2O + O-Phospho-4-hydroxy-L-threonine -> 4-Hydroxy-L-threonine + phosphate | cytosol | 4.2.3.1 | thrC | -
Erythrose 4-phosphate dehydrogenase | D-Erythrose 4-phosphate + H2O + NAD+ <-> 4-Phospho-D-erythronate + 2 H+ + NADH | cytosol | 1.2.1.72 | gap | -
Pyridoxine biosynthesis glutamine amidotransferase | Glyceraldehyde 3-phosphate + L-glutamine + D-ribulose 5-phosphate(2-) -> L-glutamate + 3 H2O + H+ + phosphate + Pyridoxal 5-phosphate | cytosol | 2.4.2.- | - | -
Pyridoxamine Kinase | ATP + Pyridoxamine -> ADP + H+ + Pyridoxamine 5-phosphate | cytosol | 2.7.1.35 | BA20089_RS04300 | -
Pyridoxal Kinase | ATP + Pyridoxal -> ADP + H+ + Pyridoxal 5-phosphate | cytosol | 2.7.1.35 | BA20089_RS04300 | -
Pyridoxine Kinase | ATP + Pyridoxine -> ADP + H+ + Pyridoxine 5-phosphate | cytosol | 2.7.1.35 | BA20089_RS04300 | -

Genes: thrC, gap, BA20089_RS04300

Subsystem: Vitamin B6 metabolism